Organism: Phaseolus vulgaris. PlantSEED functional roles with their genes and reactions; genes were assigned by protein similarity to curated Arabidopsis enzymes.

Glucose-1-phosphate adenylyltransferase (EC 2.7.7.27)
  genes: Phvul.011G044000.1, Phvul.001G219900.1, Phvul.001G012500.1, Phvul.009G059800.1, Phvul.009G023100.1, Phvul.008G284000.1, Phvul.003G076500.1
  ATP + H+ + Glucose-1-phosphate <=> PPi + ADPglucose
Starch synthase, ADP-glucose transglucosylase (EC 2.4.1.21)
  genes: Phvul.009G052100.1, Phvul.004G029100.1, Phvul.008G036600.1, Phvul.011G151400.1, Phvul.003G078800.1, Phvul.002G196600.1, Phvul.010G119300.1, Phvul.001G082500.1
  ADP => ADPglucose
Phosphoglucomutase (EC 5.4.2.2)
  genes: Phvul.002G318400.1, Phvul.007G064900.1
  Glucose-1-phosphate <=> alpha-D-Glucose 6-phosphate
Glucose-6-phosphate isomerase (EC 5.3.1.9)
  genes: Phvul.008G180200.1, Phvul.009G057500.1, Phvul.004G023500.1
  beta-D-Glucose 6-phosphate <=> D-fructose-6-phosphate
  alpha-D-Glucose 6-phosphate <=> beta-D-Fructose 6-phosphate
1,4-alpha-glucan (starch) branching enzyme, GH-13-type (EC 2.4.1.18)
  genes: Phvul.006G047000.1, Phvul.001G187600.1, Phvul.009G011000.1
  1-4-alpha-D-Glucan <=> Starch

PlantSEED subsystem: Starch biosynthesis.
Class: Carbohydrates
MetaCyc pathways covered: starch biosynthesis